Pag.A01G000228.4.v3.1
Organism: Populus alba x Populus glandulosa

Ligands in cell-cell communication lists:
1. Pag.A14G000361.1.v3.1: listed by PlantPhoneDB; from orthologs
2. Pag.A15G000656.1.v3.1: listed by PlantPhoneDB; from orthologs
3. Pag.B03G000617.1.v3.1: listed by PlantPhoneDB; from orthologs
4. Pag.B12G001031.1.v3.1: listed by PlantPhoneDB; from orthologs
5. Pag.B15G000673.1.v3.1: listed by PlantPhoneDB; from orthologs